Clusters of the STRING functional association network
Organism: Achromobacter denitrificans
Each line gives the genes, then the name.

OLU09247.1, OLU08921.1, OLU08863.1, OLU08070.1, OLU07316.1, OLU07114.1, OLU06817.1, OLU06841.1, OLU02112.1, OLT99755.1 -> Helix_turn_helix, arabinose operon control protein
OLU08070.1, OLU07316.1, OLU06817.1, OLU06841.1, OLT99755.1 -> Mixed, incl. Cupin, and Transcription regulator HTH, AraC- type
OLU09722.1, OLU09508.1, BVK87_15280, OLU07387.1, OLU03904.1 -> AraC-like ligand binding domain, and Helix_turn_helix, arabinose operon control protein
OLU06326.1, OLU06327.1, OLU06328.1, OLU06329.1, OLU06330.1, OLU06331.1 -> Mixed, incl. Tautomerase enzyme, and YCII-related domain
OLU07573.1, OLU07574.1, OLU07575.1, OLU07576.1, OLU02793.1, OLU02794.1, OLU02795.1, OLU02796.1, OLU02797.1, OLU02798.1, OLU02799.1, OLU02803.1, OLU02800.1, OLU02801.1, OLU02802.1 -> Mostly uncharacterized, incl. NlpE N-terminal domain, and Peptidyl-serine acetylation
OLU07573.1, OLU07574.1, OLU07575.1, OLU07576.1, OLU02803.1, OLU02800.1, OLU02801.1, OLU02802.1 -> Mixed, incl. Outer membrane protein beta-barrel family, and Carotenoid biosynthesis
OLU02795.1, OLU02796.1, OLU02797.1, OLU02798.1, OLU02799.1 -> Mixed, incl. Peptidyl-serine acetylation, and Isochorismatase-like
OLU10232.1, panE, panC, panB, panD -> Pantothenate biosynthesis
OLU10309.1, OLU10310.1, OLU10311.1, OLU10313.1, OLU10314.1 -> Mixed, incl. Cupin, and Glutamine amidotransferase class-I
OLU10360.1, OLU10228.1, OLU10112.1, OLU10131.1, OLU10132.1, OLU10133.1, OLU10134.1, OLU08892.1, OLU08945.1, OLU08665.1, OLU08666.1, OLU08667.1, OLU08099.1, OLU08079.1, OLU08050.1, OLU08051.1, OLU07981.1, OLU07982.1, OLU07983.1, OLU07984.1, OLU07985.1, OLU07987.1, OLU07988.1, OLU07825.1, OLU07827.1, OLU07718.1, OLU07414.1, OLU07415.1, azoR, OLU06787.1, OLU06663.1, OLU06664.1, OLU06665.1, OLU06547.1, OLU06548.1, OLU04478.1, OLU04479.1, azoR-2, OLU04481.1, OLU02420.1, OLU02109.1, OLU02120.1, OLU02110.1, OLU02111.1, OLU02069.1, OLU02070.1, OLU02071.1, OLU02072.1, OLU01014.1, OLT99777.1, OLT99778.1 -> Mostly uncharacterized, incl. Suppression of phagosomal maturation, and Helix_turn_helix multiple antibiotic resistance protein
OLU10360.1, OLU10228.1, OLU10112.1, OLU08665.1, OLU08666.1, OLU08667.1, OLU08099.1, OLU07981.1, OLU07982.1, OLU07983.1, OLU07984.1, OLU07985.1, OLU07825.1, OLU07827.1, azoR, OLU06787.1, OLU06663.1, OLU06664.1, OLU06665.1, OLU04478.1, OLU04479.1, azoR-2, OLU04481.1, OLU02420.1, OLU02069.1, OLU02070.1, OLU02071.1, OLU02072.1, OLU01014.1 -> Mostly uncharacterized, incl. Pirin, and Oxidoreductase activity, acting on NAD(P)H, NAD(P) as acceptor
OLU10360.1, OLU08665.1, OLU08666.1, OLU08667.1, OLU08099.1, OLU07981.1, OLU07982.1, OLU07983.1, OLU07984.1, OLU07985.1, OLU07825.1, OLU07827.1, OLU02069.1, OLU02070.1, OLU02071.1, OLU02072.1, OLU01014.1 -> Mixed, incl. Helix_turn_helix multiple antibiotic resistance protein, and Histone methylation
OLU10360.1, OLU08665.1, OLU08666.1, OLU08667.1, OLU08099.1, OLU07825.1, OLU02069.1, OLU02070.1, OLU02071.1, OLU02072.1, OLU01014.1 -> Mixed, incl. Helix_turn_helix multiple antibiotic resistance protein, and Sulfur amino acid transmembrane transporter activity
OLU10360.1, OLU08665.1, OLU08666.1, OLU08667.1, OLU08099.1, OLU01014.1 -> Mixed, incl. Sulfur amino acid transmembrane transporter activity, and Helix_turn_helix multiple antibiotic resistance protein
OLU07825.1, OLU02069.1, OLU02070.1, OLU02071.1, OLU02072.1 -> Mixed, incl. Acetyltransferase (GNAT) family, and Helix_turn_helix multiple antibiotic resistance protein
OLU07981.1, OLU07982.1, OLU07983.1, OLU07984.1, OLU07985.1 -> Mixed, incl. Histone methylation, and Coenzyme F420 binding
OLU10228.1, OLU10112.1, azoR, OLU06787.1, OLU06663.1, OLU06664.1, OLU06665.1, OLU02420.1 -> Mixed, incl. Pirin, and Flavodoxin-like fold
OLU10131.1, OLU10132.1, OLU10133.1, OLU10134.1, OLU08892.1, OLU08945.1, OLU08079.1, OLU08050.1, OLU08051.1, OLU07987.1, OLU07988.1, OLU07718.1, OLU07414.1, OLU07415.1, OLU06547.1, OLU06548.1, OLU02109.1, OLU02120.1, OLU02110.1, OLU02111.1, OLT99777.1, OLT99778.1 -> Mostly uncharacterized, incl. HxlR-like helix-turn-helix, and Oxidoreductase activity, acting on the CH-NH group of donors, NAD or NADP as acceptor
OLU08892.1, OLU08945.1, OLU07987.1, OLU07988.1, OLU07718.1, OLU07414.1, OLU07415.1, OLU02109.1, OLU02120.1, OLU02110.1, OLU02111.1, OLT99777.1, OLT99778.1 -> Mixed, incl. HxlR-like helix-turn-helix, and Small multidrug resistance protein
OLU08892.1, OLU08945.1, OLU07987.1, OLU07988.1, OLU02109.1, OLU02120.1, OLU02110.1, OLU02111.1 -> Mixed, incl. HxlR-like helix-turn-helix, and Small multidrug resistance protein
OLU07718.1, OLU07414.1, OLU07415.1, OLT99777.1, OLT99778.1 -> Mixed, incl. HxlR-like helix-turn-helix, and Sugar (and other) transporter
OLU08079.1, OLU08050.1, OLU08051.1, OLU06547.1, OLU06548.1 -> Mixed, incl. Calycin, and Nitrotoluene metabolic process
OLU10068.1, OLU10069.1, OLU09917.1, OLU09919.1, OLU09920.1, OLU09921.1, OLU09725.1, OLU09726.1, OLU09485.1, OLU09486.1, OLU09487.1, OLU09490.1, OLU09491.1, OLU05768.1, OLU05769.1, OLU05083.1, OLU05085.1, OLU05086.1, OLU00430.1, OLU00431.1, OLU00432.1, OLU00433.1 -> Mixed, incl. GNAT domain, and Transglycosylase SLT domain
OLU10068.1, OLU10069.1, OLU09917.1, OLU09919.1, OLU09920.1, OLU09921.1, OLU09725.1, OLU09726.1, OLU09485.1, OLU09486.1, OLU09487.1, OLU09490.1, OLU09491.1 -> Mixed, incl. GNAT domain, and Phospholipase D. Active site motifs.
OLU09485.1, OLU09486.1, OLU09487.1, OLU09490.1, OLU09491.1 -> Mixed, incl. Phospholipase D. Active site motifs., and Glyoxalase/fosfomycin resistance/dioxygenase domain
OLU09917.1, OLU09919.1, OLU09920.1, OLU09921.1, OLU09725.1, OLU09726.1 -> GNAT domain, and Domain of unknown function (DUF4148)
OLU05768.1, OLU05769.1, OLU05083.1, OLU05085.1, OLU05086.1 -> Mixed, incl. Phenazine biosynthesis-like protein, and Thiazole synthase activity
OLU05628.1, OLU05629.1, nusB, thiL, OLU05634.1, OLU05635.1 -> Mixed, incl. CinA, C-terminal, and Transcription antitermination
OLU10406.1, OLU10233.1, OLU10268.1, OLU10316.1, OLU10317.1, OLU10318.1, OLU10319.1, OLU10345.1, OLU10063.1, OLU10064.1, OLU10065.1, OLU10155.1, OLU09882.1, OLU09777.1, OLU09535.1, OLU09594.1, OLU09316.1, OLU09318.1, OLU09341.1, OLU09342.1, OLU09363.1, argE-2, OLU09150.1, OLU09138.1, OLU09143.1, OLU09146.1, OLU09147.1, OLU09007.1, OLU09043.1, OLU08835.1, OLU08696.1, OLU08628.1, OLU08683.1, OLU08629.1, OLU08679.1, OLU08680.1, OLU08203.1, OLU08204.1, OLU07973.1, OLU07869.1, OLU07770.1, OLU07206.1, OLU07207.1, OLU07213.1, OLU07214.1, OLU07045.1, OLU06618.1, OLU06459.1, OLU05767.1, OLU05103.1, OLU05104.1, OLU04472.1, OLU04473.1, OLU03865.1, OLU03368.1, OLU01223.1, OLT99660.1, OLT98856.1, OLT98857.1 -> Tripartite tricarboxylate transporter family receptor, and Tripartite tricarboxylate transporter TctA family
OLU10268.1, OLU10316.1, OLU10317.1, OLU10318.1, OLU10319.1, OLU10345.1, OLU10063.1, OLU10064.1, OLU10065.1, OLU10155.1, OLU09882.1, OLU09777.1, OLU09535.1, OLU09594.1, OLU09316.1, OLU09318.1, OLU09341.1, OLU09342.1, OLU09363.1, argE-2, OLU09150.1, OLU09138.1, OLU09143.1, OLU09007.1, OLU09043.1, OLU08835.1, OLU08696.1, OLU08628.1, OLU08683.1, OLU08629.1, OLU08679.1, OLU08680.1, OLU08203.1, OLU08204.1, OLU07973.1, OLU07869.1, OLU07770.1, OLU07206.1, OLU07207.1, OLU07213.1, OLU07214.1, OLU07045.1, OLU06618.1, OLU06459.1, OLU05767.1, OLU05103.1, OLU05104.1, OLU04472.1, OLU04473.1, OLU03865.1, OLU03368.1, OLU01223.1, OLT99660.1 -> Tripartite tricarboxylate transporter family receptor, and Tripartite tricarboxylate transporter TctA family
OLU10268.1, OLU10316.1, OLU10317.1, OLU10318.1, OLU10319.1, OLU10345.1, OLU10063.1, OLU10064.1, OLU10065.1, OLU10155.1, OLU09882.1, OLU09777.1, OLU09535.1, OLU09594.1, OLU09316.1, OLU09318.1, OLU09341.1, OLU09342.1, OLU09363.1, argE-2, OLU09150.1, OLU09138.1, OLU09143.1, OLU09007.1, OLU09043.1, OLU08835.1, OLU08696.1, OLU08679.1, OLU08680.1, OLU07973.1, OLU07869.1, OLU07770.1, OLU07206.1, OLU07207.1, OLU07213.1, OLU07214.1, OLU07045.1, OLU06618.1, OLU06459.1, OLU05767.1, OLU05103.1, OLU05104.1, OLU04472.1, OLU04473.1, OLU03865.1, OLU03368.1, OLU01223.1, OLT99660.1 -> Tripartite tricarboxylate transporter family receptor, and Tripartite tricarboxylate transporter TctA family
OLU10268.1, OLU10316.1, OLU10317.1, OLU10318.1, OLU10319.1, OLU10345.1, OLU10063.1, OLU10064.1, OLU10065.1, OLU10155.1, OLU09882.1, OLU09777.1, OLU09535.1, OLU09594.1, OLU09316.1, OLU09318.1, OLU09341.1, OLU09342.1, OLU09150.1, OLU09138.1, OLU09143.1, OLU09007.1, OLU09043.1, OLU08835.1, OLU08696.1, OLU07973.1, OLU07869.1, OLU07770.1, OLU07206.1, OLU07207.1, OLU07213.1, OLU07214.1, OLU07045.1, OLU06618.1, OLU06459.1, OLU05767.1, OLU04472.1, OLU04473.1, OLU03865.1, OLU03368.1, OLU01223.1, OLT99660.1 -> Tripartite tricarboxylate transporter TctA family, and Tripartite tricarboxylate transporter family receptor
OLU10268.1, OLU10345.1, OLU10063.1, OLU10064.1, OLU10065.1, OLU10155.1, OLU09882.1, OLU09777.1, OLU09535.1, OLU09594.1, OLU09316.1, OLU09318.1, OLU09150.1, OLU09138.1, OLU09143.1, OLU09007.1, OLU09043.1, OLU08835.1, OLU08696.1, OLU07973.1, OLU07869.1, OLU07770.1, OLU07206.1, OLU07207.1, OLU07213.1, OLU07214.1, OLU07045.1, OLU06618.1, OLU06459.1, OLU05767.1, OLU04472.1, OLU04473.1, OLU01223.1, OLT99660.1 -> Mixed, incl. Tripartite tricarboxylate transporter TctA family, and Tripartite tricarboxylate transporter TctB family
OLU10268.1, OLU10345.1, OLU10063.1, OLU10064.1, OLU10065.1, OLU09882.1, OLU09535.1, OLU09594.1, OLU09316.1, OLU09318.1, OLU09150.1, OLU09138.1, OLU09143.1, OLU09007.1, OLU09043.1, OLU08835.1, OLU08696.1, OLU07973.1, OLU07206.1, OLU07207.1, OLU07213.1, OLU07214.1, OLU07045.1, OLU06459.1, OLU05767.1, OLU04472.1, OLU04473.1, OLU01223.1, OLT99660.1 -> Mixed, incl. Tripartite tricarboxylate transporter TctA family, and Tripartite tricarboxylate transporter TctB family
OLU10268.1, OLU10345.1, OLU10063.1, OLU10064.1, OLU10065.1, OLU09882.1, OLU09535.1, OLU09316.1, OLU09150.1, OLU09138.1, OLU09143.1, OLU08696.1, OLU07973.1, OLU07206.1, OLU07207.1, OLU07213.1, OLU07214.1, OLU07045.1, OLU06459.1, OLU05767.1, OLU04472.1, OLU04473.1, OLU01223.1, OLT99660.1 -> Mixed, incl. Tripartite tricarboxylate transporter TctA family, and Tripartite tricarboxylate transporter TctB family
OLU10345.1, OLU10063.1, OLU10064.1, OLU10065.1, OLU09316.1, OLU09150.1, OLU09138.1, OLU09143.1, OLU07973.1, OLU07213.1, OLU07214.1, OLU06459.1, OLU05767.1, OLU01223.1 -> Mixed, incl. Tripartite tricarboxylate transporter TctA family, and Tripartite tricarboxylate transporter TctB family
OLU10063.1, OLU10064.1, OLU10065.1, OLU09316.1, OLU09150.1, OLU06459.1 -> Mixed, incl. Tripartite tricarboxylate transporter TctA family, and Protein of unknown function DUF1468
OLU10268.1, OLU09882.1, OLU08696.1, OLU07206.1, OLU07207.1, OLU04472.1, OLU04473.1, OLT99660.1 -> Mixed, incl. Protein of unknown function DUF1468, and Tripartite tricarboxylate transporter TctA family
OLU00993.1, OLT99239.1, OLT99240.1, vapC-2, lspA, coaBC -> Mixed, incl. Toxin, and Flavoprotein
OLU04533.1, OLU04567.1, OLU04534.1, OLU04568.1, OLU04535.1 -> Polysaccharide deacetylase, and Penicillin and cephalosporin biosynthesis
